Molybdopterin biosynthesis in Volvox reticuliferus

Class: Cofactor biosynthesis. Proteins placed by automatic annotation (unreviewed entries).

Member: molybdopterin synthase (EC 2.8.1.12). Genes: Vretifemale_4325 (A0A8J4G3U9)
  2 [molybdopterin-synthase sulfur-carrier protein]-C-terminal-Gly-aminoethanethioate + cyclic pyranopterin phosphate + H2O = molybdopterin + 2 [molybdopterin-synthase sulfur-carrier protein]-C-terminal Gly-Gly + 2 H(+) [RHEA:26333]
Member: molybdopterin-synthase adenylyltransferase (EC 2.7.7.80); molybdopterin synthase sulfurtransferase (EC 2.8.1.11). Genes: MOCS3 (Vretifemale_15516, A0A8J4D5B2)
  [molybdopterin-synthase sulfur-carrier protein]-C-terminal Gly-Gly + ATP + H(+) = [molybdopterin-synthase sulfur-carrier protein]-C-terminal Gly-Gly-AMP + diphosphate [RHEA:43616]
  [molybdopterin-synthase sulfur-carrier protein]-C-terminal Gly-Gly-AMP + S-sulfanyl-L-cysteinyl-[cysteine desulfurase] + AH2 = [molybdopterin-synthase sulfur-carrier protein]-C-terminal-Gly-aminoethanethioate + L-cysteinyl-[cysteine desulfurase] + A + AMP + 2 H(+) [RHEA:48612]
Member: GTP 3',8-cyclase (EC 4.1.99.22). Genes: Vretifemale_1502 (A0A8J4FCQ4)
  GTP + AH2 + S-adenosyl-L-methionine = (8S)-3',8-cyclo-7,8-dihydroguanosine 5'-triphosphate + 5'-deoxyadenosine + L-methionine + A + H(+) [RHEA:49576]
